L-threonine biosynthesis in Phaeocystidibacter luteus

Class: Amino-acid biosynthesis. Proteins placed by automatic annotation (unreviewed entries).

Sub-pathway: L-threonine from L-aspartate
Step 1 of 5: aspartate kinase (EC 2.7.2.4). Genes: F8C67_09845 (A0A6N6RHB0)
  L-aspartate + ATP = 4-phospho-L-aspartate + ADP [RHEA:23776]
Step 2 of 5: aspartate-semialdehyde dehydrogenase (EC 1.2.1.11). Genes: asd (F8C67_04200, A0A6N6RHZ9)
  L-aspartate 4-semialdehyde + phosphate + NADP(+) = 4-phospho-L-aspartate + NADPH + H(+) [RHEA:24284]
Step 3 of 5: homoserine dehydrogenase (EC 1.1.1.3). Genes: F8C67_02455 (A0A6N6RM42)
  L-homoserine + NADP(+) = L-aspartate 4-semialdehyde + NADPH + H(+) [RHEA:15761]
